Metabolism of xenobiotics by cytochrome P450 - Ornithodoros turicata (relapsing fever tick)
KEGG pathway oti00980
Organism: Ornithodoros turicata (relapsing fever tick) (Eukaryotes > Animals > other Arthropods > Chelicerates)
Projected from a reference pathway through KEGG orthologs, so not all of it need apply to this organism.
Only part of this genome's gene assignments is listed here.
Class: Metabolism > Xenobiotics biodegradation and metabolism

[Reactions]
* (1R,2S)-Naphthalene 1,2-oxide => (1R)-Hydroxy-(2R)-glutathionyl-1,2-dihydronaphthalene. (1R,2S)-Naphthalene 1,2-oxide + Glutathione <=> (1R)-Hydroxy-(2R)-glutathionyl-1,2-dihydronaphthalene (R07002, EC 2.5.1.18). Catalysed by glutathione S-transferase: 135397620.
* (1S,2R)-Naphthalene 1,2-oxide => (1R)-Glutathionyl-(2R)-hydroxy-1,2-dihydronaphthalene. (1S,2R)-Naphthalene 1,2-oxide + Glutathione <=> (1R)-Glutathionyl-(2R)-hydroxy-1,2-dihydronaphthalene (R07003, EC 2.5.1.18). Catalysed by glutathione S-transferase: 135397620.
* (1S,2R)-Naphthalene 1,2-oxide => (1S)-Hydroxy-(2S)-glutathionyl-1,2-dihydronaphthalene. (1S,2R)-Naphthalene 1,2-oxide + Glutathione <=> (1S)-Hydroxy-(2S)-glutathionyl-1,2-dihydronaphthalene (R07004, EC 2.5.1.18). Catalysed by glutathione S-transferase: 135397620.
* 1-Nitronaphthalene-7,8-oxide => 1-Nitro-7-hydroxy-8-glutathionyl-7,8-dihydronaphthalene. 1-Nitronaphthalene-7,8-oxide + Glutathione <=> 1-Nitro-7-hydroxy-8-glutathionyl-7,8-dihydronaphthalene (R07023, EC 2.5.1.18). Catalysed by glutathione S-transferase: 135397620.
* 1-Nitronaphthalene-7,8-oxide => 1-Nitro-7-glutathionyl-8-hydroxy-7,8-dihydronaphthalene. 1-Nitronaphthalene-7,8-oxide + Glutathione <=> 1-Nitro-7-glutathionyl-8-hydroxy-7,8-dihydronaphthalene (R07024, EC 2.5.1.18). Catalysed by glutathione S-transferase: 135397620.
* 1-Nitronaphthalene-5,6-oxide => 1-Nitro-5-hydroxy-6-glutathionyl-5,6-dihydronaphthalene. 1-Nitronaphthalene-5,6-oxide + Glutathione <=> 1-Nitro-5-hydroxy-6-glutathionyl-5,6-dihydronaphthalene (R07025, EC 2.5.1.18). Catalysed by glutathione S-transferase: 135397620.
* 1-Nitronaphthalene-5,6-oxide => 1-Nitro-5-glutathionyl-6-hydroxy-5,6-dihydronaphthalene. 1-Nitronaphthalene-5,6-oxide + Glutathione <=> 1-Nitro-5-glutathionyl-6-hydroxy-5,6-dihydronaphthalene (R07026, EC 2.5.1.18). Catalysed by glutathione S-transferase: 135397620.
* Bromobenzene-3,4-oxide => 3,4-Dihydro-3-hydroxy-4-S-glutathionyl bromobenzene. Bromobenzene-3,4-oxide + Glutathione <=> 3,4-Dihydro-3-hydroxy-4-S-glutathionyl bromobenzene (R07069, EC 2.5.1.18). Catalysed by glutathione S-transferase: 135397620.
* Bromobenzene-2,3-oxide => 2,3-Dihydro-2-S-glutathionyl-3-hydroxy bromobenzene. Bromobenzene-2,3-oxide + Glutathione <=> 2,3-Dihydro-2-S-glutathionyl-3-hydroxy bromobenzene (R07070, EC 2.5.1.18). Catalysed by glutathione S-transferase: 135397620.
* Benzo[a]pyrene-7,8-dihydrodiol => 7,8-Dihydro-7-hydroxy-8-S-glutathionyl-benzo[a]pyrene. Benzo[a]pyrene-7,8-dihydrodiol + Glutathione <=> 7,8-Dihydro-7-hydroxy-8-S-glutathionyl-benzo[a]pyrene + H2O (R07084, EC 2.5.1.18). Catalysed by glutathione S-transferase: 135397620.
* Benzo[a]pyrene-4,5-oxide => 4,5-Dihydro-4-hydroxy-5-S-glutathionyl-benzo[a]pyrene. Benzo[a]pyrene-4,5-oxide + Glutathione <=> 4,5-Dihydro-4-hydroxy-5-S-glutathionyl-benzo[a]pyrene (R07083, EC 2.5.1.18). Catalysed by glutathione S-transferase: 135397620.
* 2,2-Dichloroacetaldehyde => S-(2,2-Dichloro-1-hydroxy)ethyl glutathione. 2,2-Dichloroacetaldehyde + Glutathione <=> S-(2,2-Dichloro-1-hydroxy)ethyl glutathione (R07091, EC 2.5.1.18). Catalysed by glutathione S-transferase: 135397620.
* 1,1-Dichloroethylene epoxide => 2-(S-Glutathionyl)acetyl chloride. 1,1-Dichloroethylene epoxide + Glutathione <=> 2-(S-Glutathionyl)acetyl chloride + Hydrochloric acid (R07092, EC 2.5.1.18). Catalysed by glutathione S-transferase: 135397620.
* 2-(S-Glutathionyl)acetyl chloride => 2-(S-Glutathionyl)acetyl glutathione. 2-(S-Glutathionyl)acetyl chloride + Glutathione <=> 2-(S-Glutathionyl)acetyl glutathione + Hydrochloric acid (R07094, EC 2.5.1.18). Catalysed by glutathione S-transferase: 135397620.
* Chloroacetyl chloride => S-(2-Chloroacetyl)glutathione. Chloroacetyl chloride + Glutathione <=> S-(2-Chloroacetyl)glutathione + Hydrochloric acid (R07093, EC 2.5.1.18). Catalysed by glutathione S-transferase: 135397620.
* Trichloroethene => S-(1,2-Dichlorovinyl)glutathione. Trichloroethene + Glutathione <=> S-(1,2-Dichlorovinyl)glutathione + Hydrochloric acid (R07100, EC 2.5.1.18). Catalysed by glutathione S-transferase: 135397620.
* 2-Bromoacetaldehyde => S-(Formylmethyl)glutathione. 2-Bromoacetaldehyde + Glutathione <=> S-(Formylmethyl)glutathione + Hydrobromic acid (R07116, EC 2.5.1.18). Catalysed by glutathione S-transferase: 135397620.
* 1,2-Dibromoethane => Glutathione episulfonium ion. 1,2-Dibromoethane + Glutathione + H+ <=> Glutathione episulfonium ion + 2 Hydrobromic acid (R07113, EC 2.5.1.18). Catalysed by glutathione S-transferase: 135397620.
* Aflatoxin B1-exo-8,9-epoxide => Aflatoxin B1exo-8,9-epoxide-GSH. Aflatoxin B1-exo-8,9-epoxide + Glutathione <=> Aflatoxin B1exo-8,9-epoxide-GSH (R09409, EC 2.5.1.18). Catalysed by glutathione S-transferase: 135397620.
